Organism: Saccharum spontaneum
Source: MapMan bin assignment (PLAZA 5.0)

Component PAP1/TAC3 (3):
Sspon.01G0019070-2C Sspon.01G0019070-1A Sspon.01G0019070-3D

Component PAP10/TrxZ (3):
Sspon.06G0007130-1A, Sspon.06G0007130-2B, Sspon.06G0007130-3C

Component PAP11/MURE (4):
Sspon.01G0013910-1A, Sspon.01G0013910-3C, Sspon.01G0013910-2B, Sspon.01G0013910-4D

Component FLN2 (3):
Sspon.01G0055660-2D Sspon.01G0045090-3D Sspon.01G0045090-2C

Component PAP2/TAC2 (2):
Sspon.01G0062910-1P, Sspon.01G0062910-1D

Component PAP3/TAC10 (4):
Sspon.03G0000880-1A, Sspon.03G0000880-2B, Sspon.03G0000880-3C, Sspon.03G0000880-4D

Component PAP5/TAC12 (3):
Sspon.03G0040640-1C Sspon.03G0040640-2D Sspon.03G0040640-1T

Component PAP7/TAC14 (4):
Sspon.07G0000730-1A, Sspon.07G0000730-2B, Sspon.07G0000730-3C, Sspon.07G0000730-4D

Component PAP8/TAC6 (3):
Sspon.05G0021340-1A, Sspon.05G0021340-2B, Sspon.05G0021360-1A

MapMan bin: RNA biosynthesis > organelle machinery > RNA polymerase activities > plastid-encoded RNA polymerase (PEP) complex > essential co-factor components
Identifier: 15.6.1.2.2
Parent bin: RNA biosynthesis > organelle machinery > RNA polymerase activities > plastid-encoded RNA polymerase (PEP) complex
Child terms with annotated genes: RNA biosynthesis > organelle machinery > RNA polymerase activities > plastid-encoded RNA polymerase (PEP) complex > essential co-factor components > component PAP1/TAC3 (3); RNA biosynthesis > organelle machinery > RNA polymerase activities > plastid-encoded RNA polymerase (PEP) complex > essential co-factor components > component PAP10/TrxZ (3); RNA biosynthesis > organelle machinery > RNA polymerase activities > plastid-encoded RNA polymerase (PEP) complex > essential co-factor components > component PAP11/MURE (4); RNA biosynthesis > organelle machinery > RNA polymerase activities > plastid-encoded RNA polymerase (PEP) complex > essential co-factor components > component FLN2 (3); RNA biosynthesis > organelle machinery > RNA polymerase activities > plastid-encoded RNA polymerase (PEP) complex > essential co-factor components > component PAP2/TAC2 (2); RNA biosynthesis > organelle machinery > RNA polymerase activities > plastid-encoded RNA polymerase (PEP) complex > essential co-factor components > component PAP3/TAC10 (4); RNA biosynthesis > organelle machinery > RNA polymerase activities > plastid-encoded RNA polymerase (PEP) complex > essential co-factor components > component PAP5/TAC12 (3); RNA biosynthesis > organelle machinery > RNA polymerase activities > plastid-encoded RNA polymerase (PEP) complex > essential co-factor components > component PAP7/TAC14 (4); RNA biosynthesis > organelle machinery > RNA polymerase activities > plastid-encoded RNA polymerase (PEP) complex > essential co-factor components > component PAP8/TAC6 (3)
